Organism: Methanohalobium evestigatum Z-7303. Proteins placed by automatic annotation (unreviewed entries).

Other members. Genes: Metev_1109 (D7E943)

Pathway: Fe-Mo cofactor biosynthesis (cofactor biosynthesis) in Methanohalobium evestigatum Z-7303.
